Ubiquinone and other terpenoid-quinone biosynthesis - Rickettsia felis
KEGG pathway rfe00130
Organism: Rickettsia felis (Prokaryotes > Bacteria > Alphaproteobacteria > Rickettsia)
Genes are placed on KEGG's reference pathway by orthology. The organism may not use every step.
Class: Metabolism > Metabolism of cofactors and vitamins

Ubiquinone (UQ), also called coenzyme Q, and plastoquinone (PQ) are electron carriers in oxidative phosphorylation and photosynthesis, respectively. The quinoid nucleus of ubiquinone is derived from the shikimate pathway; 4-hydroxybenzoate is directly formed from chorismate in bacteria, while it can be formed from either chorismate or tyrosine in yeast. The following biosynthesis of terpenoid moiety involves reactions of prenylation, decarboxylation, and three hydroxylations alternating with three methylations. The order of these reactions are somewhat different between bacteria and yeast. Phylloquinone (vitamin K1), menaquinone (vitamin K2), and tocopherol (vitamin E) are fat-soluble vitamins. Phylloquinone is a compound present in all photosynthetic plants serving as a cofactor for photosystem I-mediated electron transport. Menaquinone is an obligatory component of the electron-transfer pathway in bacteria.

## Ubiquinone biosynthesis, prokaryotes, chorismate (+ polyprenyl-PP) => ubiquinol (module M00117, partly present)
1. Chorismate <=> 4-Hydroxybenzoate. Reaction R01302. No gene is listed for this step.
2. 4-Hydroxybenzoate + all-trans-Polyprenyl diphosphate => 4-Hydroxy-3-polyprenylbenzoate. all-trans-Polyprenyl diphosphate + 4-Hydroxybenzoate <=> 4-Hydroxy-3-polyprenylbenzoate + Diphosphate (R05000, EC 2.5.1.39). Catalysed by 4-hydroxybenzoate polyprenyltransferase: ubiA (RF_0231).
3. 4-Hydroxy-3-polyprenylbenzoate => 2-Polyprenylphenol. 2-Polyprenylphenol + CO2 <=> 4-Hydroxy-3-polyprenylbenzoate (R04985, EC 4.1.1.98). Catalysed by 4-hydroxy-3-polyprenylbenzoate decarboxylase: ubiD (RF_1299); flavin prenyltransferase: ubiX (RF_0859).
4. 2-Polyprenylphenol => 2-Polyprenyl-6-hydroxyphenol. Reaction R08768. No gene is listed for this step.
5. 2-Polyprenyl-6-hydroxyphenol => 2-Polyprenyl-6-methoxyphenol. 2-Polyprenyl-6-hydroxyphenol + S-Adenosyl-L-methionine <=> 2-Polyprenyl-6-methoxyphenol + S-Adenosyl-L-homocysteine (R08769, EC 2.1.1.222). Catalysed by 2-polyprenyl-6-hydroxyphenyl methylase / 3-demethylubiquinone-9 3-methyltransferase: ubiG (RF_0414).
6. 2-Polyprenyl-6-methoxyphenol => 2-Methoxy-6-all-trans-polyprenyl-1,4-benzoquinol. 2-Polyprenyl-6-methoxyphenol + Oxygen <=> 2-Methoxy-6-all-trans-polyprenyl-1,4-benzoquinol + H2O (R12658, EC 1.14.13.-). Catalysed by 2-octaprenyl-6-methoxyphenol hydroxylase: ubiH (RF_0893).
7. 2-Methoxy-6-all-trans-polyprenyl-1,4-benzoquinol => 5-Methoxy-2-methyl-3-(all-trans-polyprenyl)benzene-1,4-diol. S-Adenosyl-L-methionine + 2-Methoxy-6-all-trans-polyprenyl-1,4-benzoquinol <=> S-Adenosyl-L-homocysteine + 5-Methoxy-2-methyl-3-(all-trans-polyprenyl)benzene-1,4-diol (R09737, EC 2.1.1.201). Catalysed by demethylmenaquinone methyltransferase / 2-methoxy-6-polyprenyl-1,4-benzoquinol methylase: ubiE (RF_0243).
8. 5-Methoxy-2-methyl-3-(all-trans-polyprenyl)benzene-1,4-diol => 3-Demethylubiquinol. 5-Methoxy-2-methyl-3-(all-trans-polyprenyl)benzene-1,4-diol + Reduced acceptor + Oxygen <=> 3-Demethylubiquinol + Acceptor + H2O (R12067, EC 1.14.99.60). Catalysed by 3-demethoxyubiquinol 3-hydroxylase: coq7 (RF_1077).
9. 3-Demethylubiquinol => Ubiquinol. S-Adenosyl-L-methionine + 3-Demethylubiquinol <=> S-Adenosyl-L-homocysteine + Ubiquinol (R12657, EC 2.1.1.64). Catalysed by 2-polyprenyl-6-hydroxyphenyl methylase / 3-demethylubiquinone-9 3-methyltransferase: ubiG.

## Further reactions
- Demethylmenaquinol => Menaquinol. Demethylmenaquinol + S-Adenosyl-L-methionine <=> Menaquinol + S-Adenosyl-L-homocysteine (R09736, EC 2.1.1.163). Catalysed by demethylmenaquinone methyltransferase / 2-methoxy-6-polyprenyl-1,4-benzoquinol methylase: ubiE.
- Phylloquinone => Phylloquinol. Phylloquinone + NADH + H+ <=> Phylloquinol + NAD+ (R03816, EC 1.6.5.2). Catalysed by NAD(P)H dehydrogenase (quinone): RF_0372.
- Links 2-Polyprenyl-3-methyl-6-methoxy-1,4-benzoquinone and 2-Polyprenyl-3-methyl-5-hydroxy-6-methoxy-1,4-benzoquinone. 2-Polyprenyl-3-methyl-6-methoxy-1,4-benzoquinone + Reduced acceptor + Oxygen <=> 2-Polyprenyl-3-methyl-5-hydroxy-6-methoxy-1,4-benzoquinone + Acceptor + H2O (R08775, EC 1.14.13.-). Catalysed by 3-demethoxyubiquinol 3-hydroxylase: coq7.
- Menaquinone => Menaquinol. Menaquinone + H+ + NADH <=> Menaquinol + NAD+ (R02964, EC 1.6.5.2). Catalysed by NAD(P)H dehydrogenase (quinone): RF_0372.
- 2-Polyprenyl-6-methoxyphenol + Oxygen <=> 2-Polyprenyl-6-methoxy-1,4-benzoquinone + H2O (R08773, EC 1.14.13.-). Catalysed by 2-octaprenyl-6-methoxyphenol hydroxylase: ubiH.
- 2-Polyprenyl-6-methoxy-1,4-benzoquinone + S-Adenosyl-L-methionine <=> 2-Polyprenyl-3-methyl-6-methoxy-1,4-benzoquinone + S-Adenosyl-L-homocysteine (R08774). Catalysed by demethylmenaquinone methyltransferase / 2-methoxy-6-polyprenyl-1,4-benzoquinol methylase: ubiE.

## Compounds on the reference map, across all species
L-Tyrosine; 4-Hydroxybenzoate; p-Coumaroyl-CoA; Chorismate; Geranyl diphosphate; Geranylgeranyl diphosphate; Ubiquinone; trans-Cinnamate; Homogentisate; 4-Coumarate; Menaquinone; Isochorismate; 3-(4-Hydroxyphenyl)pyruvate; all-trans-Hexaprenyl diphosphate; Ubiquinone-9; Phylloquinone; alpha-Tocopherol; gamma-Tocopherol; 2-Succinylbenzoate; 4-Hydroxybenzoyl-CoA; 2-Succinylbenzoyl-CoA; Phylloquinol; 1,4-Dihydroxy-2-naphthoate; 3-(4-Hydroxyphenyl)lactate; 3-Nonaprenyl-4-hydroxybenzoate; 4-(beta-D-Glucosyloxy)benzoate; all-trans-Nonaprenyl diphosphate; all-trans-Octaprenyl diphosphate; 3-Hexaprenyl-4,5-dihydroxybenzoate; 3-Hexaprenyl-4-hydroxy-5-methoxybenzoate; Phytyl diphosphate; 2-Hexaprenyl-6-methoxyphenol; 2-Hexaprenyl-6-methoxy-1,4-benzoquinone; 2-Hexaprenyl-3-methyl-6-methoxy-1,4-benzoquinone; 2-Hexaprenyl-3-methyl-5-hydroxy-6-methoxy-1,4-benzoquinone; 2-Polyprenylphenol; 3-Octaprenyl-4-hydroxybenzoate; 2-Octaprenylphenol; 2-Octaprenyl-6-hydroxyphenol; 2-Octaprenyl-6-methoxyphenol; 2-Octaprenyl-6-methoxy-1,4-benzoquinone; 2-Octaprenyl-3-methyl-6-methoxy-1,4-benzoquinone; 2-Octaprenyl-3-methyl-5-hydroxy-6-methoxy-1,4-benzoquinone; (1R,6R)-6-Hydroxy-2-succinylcyclohexa-2,4-diene-1-carboxylate; 2-Demethylmenaquinone; Menaquinol; all-trans-Polyprenyl diphosphate; 4-Hydroxy-3-polyprenylbenzoate; Vitamin K1 epoxide; Spirodilactone; Geranylhydroquinone; 2-Phytyl-1,4-naphthoquinone; 3-Hexaprenyl-4-hydroxybenzoate; delta-Tocopherol; beta-Tocopherol; alpha-Tocotrienol; beta-Tocotrienol; gamma-Tocotrienol; delta-Tocotrienol; 1,4-Dihydroxy-2-naphthoyl-CoA; 2-Methyl-6-phytylquinol; 2,3-Dimethyl-5-phytylquinol; 2-Succinyl-5-enolpyruvyl-6-hydroxy-3-cyclohexene-1-carboxylate; Plastoquinol-9; Futalosine; Dehypoxanthine futalosine; Cyclic dehypoxanthine futalosine; 1,4-Dihydroxy-6-naphthoate; Shikonin; all-trans-Decaprenyl diphosphate; 2-Polyprenyl-6-hydroxyphenol; 2-Polyprenyl-6-methoxyphenol; 3,4-Dihydroxy-5-polyprenylbenzoate; 3-Methoxy-4-hydroxy-5-polyprenylbenzoate; 2-Polyprenyl-6-methoxy-1,4-benzoquinone; 2-Polyprenyl-3-methyl-6-methoxy-1,4-benzoquinone; 2-Polyprenyl-3-methyl-5-hydroxy-6-methoxy-1,4-benzoquinone; Ubiquinone-6; Ubiquinone-8; 2-Methyl-6-solanyl-1,4-benzoquinol; Geranyl-hydroxybenzoate; 3''-Hydroxy-geranylhydroquinone; Deoxyshikonin; Dihydroechinofuran; Dihydroshikonofuran; 2,3-Epoxymenaquinone; 6-Geranylgeranyl-2-methylbenzene-1,4-diol; 6-Geranylgeranyl-2,3-dimethylbenzene-1,4-diol; 3-[(1-Carboxyvinyl)oxy]benzoate; 6-Amino-6-deoxyfutalosine
